EMBL GEMs Bacillus selenitireducens MLS10: Starch and sucrose metabolism
Organism: Bacillus selenitireducens MLS10
4 reactions and 3 genes.
The model file names no subsystems; reactions are grouped by the subsystem or pathway that their identifiers have in BiGG, VMH, KEGG or MetaCyc, so a group may be only a fragment of its pathway.

1. Beta-fructofuranosidase (FFSD1r)
   H2O + Alpha,alpha'-Trehalose 6-phosphate => D-Fructose + D-Glucose 6-phosphate  (cytosol)
   Genes: WP_013173492.1

2. Maltose 6  phosphate glucosidase (MAL6PG), EC 3.2.1.122
   H2O + Maltose 6'-phosphate => D-Glucose 6-phosphate + D-Glucose  (cytosol)
   Genes: WP_013173492.1

3. Alpha glucosidase (MALT), EC 3.2.1.20
   H2O + Maltose => 2 D-Glucose  (cytosol)
   Genes: WP_013173710.1

4. Maltose phosphorylase (MPL), EC 2.4.1.8
   Maltose + Phosphate => D-Glucose + Beta D Glucose 1 phosphate  (cytosol)
   Genes: WP_013172982.1

Genes: WP_013173492.1, WP_013173710.1, WP_013172982.1